Organism: Roseovarius litoreus. Proteins placed by automatic annotation (unreviewed entries).

Sub-pathway: protein N(6)-(lipoyl)lysine from octanoyl-[acyl-carrier-protein]
Step 1 of 2: lipoyl(octanoyl) transferase (EC 2.3.1.181). Genes: lipB (SAMN05443432_103332, A0A1M7EEV9)
  octanoyl-[ACP] + L-lysyl-[protein] = N(6)-octanoyl-L-lysyl-[protein] + holo-[ACP] + H(+) [RHEA:17665]
Step 2 of 2: lipoyl synthase (EC 2.8.1.8). Genes: lipA (SAMN05443432_105221, A0A1M7H298)
  [[Fe-S] cluster scaffold protein carrying a second [4Fe-4S](2+) cluster] + N(6)-octanoyl-L-lysyl-[protein] + 2 oxidized [2Fe-2S]-[ferredoxin] + 2 S-adenosyl-L-methionine + 4 H(+) = [[Fe-S] cluster scaffold protein] + N(6)-[(R)-dihydrolipoyl]-L-lysyl-[protein] + 4 Fe(3+) + 2 hydrogen sulfide + 2 5'-deoxyadenosine + 2 L-methionine + 2 reduced [2Fe-2S]-[ferredoxin] [RHEA:16585]

Pathway: protein lipoylation via endogenous pathway (protein modification) in Roseovarius litoreus.
